A KEGG organism pathway
Organism: Luteimonas sp. JM171 (Prokaryotes > Bacteria > other Gammaproteobacteria > Luteimonas)
Projected from a reference pathway through KEGG orthologs, so not all of it need apply to this organism.
Only part of this genome's gene assignments is listed here.

## Reactions
  Protoporphyrinogen IX => Protoporphyrin. Protoporphyrinogen IX + 3 Acceptor <=> Protoporphyrin + 3 Reduced acceptor (R12605, EC 1.3.99.-). Catalysed by protoporphyrinogen IX oxidase: BGP89_08275.
  Heme => Heme O. Heme + H2O + trans,trans-Farnesyl diphosphate <=> Heme O + Diphosphate (R07411, EC 2.5.1.141). Catalysed by heme o synthase: BGP89_03960.
  Heme O => Heme A. Heme O + H2O + 2 Acceptor <=> Heme A + 2 Reduced acceptor (R07412, EC 1.17.99.9). Catalysed by heme a synthase: BGP89_03965.

The pathway described above: Porphyrin metabolism - Luteimonas sp. JM171
KEGG pathway luj00860
Class: Metabolism > Metabolism of cofactors and vitamins

Porphyrins are a group of chemical compounds with the backbone ring structure consisting of four linked pyrrole units. Metal complexes of porphyrins, as well as those of corrinoids with the one-carbon shorter ring structure, play important biological roles. They include iron-containing heme, magnesium-containing chlorophyll, nickel-containing coenzyme F430 and cobalt-containing cobamide (such as vitamin B12 coenzyme) as shown in this map.
